A KEGG organism pathway
Organism: Bacillus freudenreichii (Prokaryotes > Bacteria > Bacilli > Bacillus)
Projected from a reference pathway through KEGG orthologs, so not all of it need apply to this organism.

Reactions
* D-Glucose 1-phosphate <=> D-Glucose 6-phosphate (R08639, EC 5.4.2.2). Catalysed by phosphoglucomutase: pgcA (NCTC4823_03755).
* 1D-myo-Inositol 3-phosphate => myo-Inositol. 1D-myo-Inositol 3-phosphate + H2O <=> myo-Inositol + Orthophosphate (R01187, EC 3.1.3.25). Catalysed by myo-inositol-1(or 4)-monophosphatase: suhB (NCTC4823_02630).

Name of this pathway: Streptomycin biosynthesis - Bacillus freudenreichii
KEGG pathway bfd00521
Class: Metabolism > Biosynthesis of other secondary metabolites
